Reactions with no subsystem in Ensifer adhaerens Casida A
Subsystem of EMBL GEMs Ensifer adhaerens Casida A, a genome-scale metabolic model of Ensifer adhaerens Casida A. It holds 19 reactions and 18 genes.

reaction | equation | compartment | EC | gene rule | PMID
Alcohol dehydrogenase (propanol) | NAD+ + 1-Propanol ⇌ H+ + NADH + Propanal | cytosol | 1.1.1.202 | FA04_RS11175 or FA04_RS32660 | -
Arsenate reductase (thioredoxin) | Arsenate + Reduced thioredoxin → Arsenite + H2O + Oxidized thioredoxin | cytosol | 1.20.4.4 | FA04_RS28820 | -
3 hydroxyacyl CoA dehydratase  3 hydroxydodecanoyl CoA | (S)-3-Hydroxydodecanoyl-CoA ⇌ H2O + Trans Dodec 2 enoyl CoA | cytosol | - | FA04_RS11655 | -
NAD(P)H-flavin oxidoreductase | Reduced FMN + NADP+ → FMN + H+ + NADPH | cytosol | 1.5.1.39 | FA04_RS13280 | -
Flavodoxin reductase (NADPH) | H+ + NADPH + Flavodoxin (oxidized) - obsolete → NADP+ + Flavodoxin (reduced) - obsolete | cytosol | 1.19.1.1, 1.19.1. | FA04_RS21465 and ygfZ | -
Glutaredoxin reductase | Glutaredoxin (oxidized) + 2 Reduced glutathione → Glutaredoxin (reduced) + Oxidized glutathione | cytosol | 1.8.4.2 | grxD or grxC | -
SCYSSL | 2 Reduced glutathione + S-Sulfo-L-cysteine ⇌ L-Cysteine + Oxidized glutathione + H+ + Sulfite | cytosol | - | - | -
Cysteine lyase (nadph) | L-Cysteine + H+ + NADPH → L-Alanine + Hydrogen sulfide + NADP+ | cytosol | - | FA04_RS28310 | -
Biomass reaction | 0.000215957 10-Formyltetrahydrofolate + 0.497466 L-Alanine + 0.000215957 S-Adenosyl-L-methionine + 0.286451 L-Arginine + 0.233442 L-Asparagine + 0.233442 L-Aspartate + 52.4155 ATP + 0.00504062 Calcium + 0.00504062 Chloride + 0.000557809 CoA + 9.68419e-05 Co2+ + 0.129292 CTP + 0.000686609 Cu2+ + 0.0886878 L-Cysteine + 0.0253397 DATP + 0.0261638 DCTP + 0.0261638 DGTP + 0.0253397 DTTP + 0.000215957 FAD + 0.00650293 Fe2+ + 0.00756142 Fe3+ + 0.254849 L-Glutamine + 0.254849 L-Glutamate + 0.59329 Glycine + 0.208303 GTP + 47.0666 H2O + 0.0917461 L-Histidine + 0.281354 L-Isoleucine + 0.189029 Potassium + 0.436303 L-Leucine + 0.332324 L-Lysine + 0.148832 L-Methionine + 0.00840103 Magnesium + 0.000215957 5,10-Methylenetetrahydrofolate + 0.000669178 Mn2+ + 9.68419e-05 Menaquinol 8 + 0.00177318 NAD+ + 0.000432883 NADP+ + 0.179414 L-Phenylalanine + 0.214074 L-Proline + 0.000215957 Pyridoxal 5'-phosphate + 0.000215957 Riboflavin + 0.208977 L-Serine + 0.004201 Sulfate + 0.000215957 5,6,7,8-Tetrahydrofolate + 0.000215957 Thiamine diphosphate + 0.245675 L-Threonine + 0.0550478 L-Tryptophan + 0.133541 L-Tyrosine + 0.0968419 Undecaprenyl-diphospho-N-acetylmuramoyl-(N-acetylglucosamine)-L-ala-D-glu-meso-2,6-diaminopimeloyl-D-ala-D-ala + 0.139553 UTP + 0.409798 L-Valine + 0.000330231 Zinc → 52.2462 ADP + 52.2462 H+ + 52.242 Phosphate + 0.749462 Diphosphate | cytosol | - | - | -
3 hydroxyacyl CoA dehydrogenase  acetoacetyl CoA | Acetoacetyl-CoA + H+ + NADH ⇌ NAD+ + S 3 Hydroxybutyryl CoA | cytosol | - | FA04_RS14085 | -
3 hydroxyacyl CoA dehydratase  3 hydroxybutanoyl CoA | S 3 Hydroxybutyryl CoA ⇌ Crotonoyl-CoA + H2O | cytosol | - | FA04_RS11655 | -
IMP cyclohydrolase | 5-Formamido-1-(5-phospho-D-ribosyl)imidazole-4-carboxamide → H2O + IMP | cytosol | 3.5.4.10 | purH | -
Acetohydroxy acid isomeroreductase | (S)-2-Acetolactate + H+ + NADPH → (R)-2,3-Dihydroxy-3-methylbutanoate + NADP+ | cytosol | 1.1.1.86 | ilvC | -
3-ketoacyl-CoA thiolase | 3-Oxohexanoyl-CoA + CoA → Acetyl-CoA + Butanoyl-CoA | cytosol | 2.3.1.9 | FA04_RS15945 | -
Hydroxymethylglutaryl CoA synthase (ir) | Acetoacetyl-CoA + Acetyl-CoA + H2O → CoA + H+ + Hydroxymethylglutaryl CoA | cytosol | 2.3.3.10 | - | -
Phosphoglycerate kinase | 3-Phospho-D-glyceroyl phosphate + ADP ⇌ 3-Phospho-D-glycerate + ATP | cytosol | - | FA04_RS15010 | -
Phosphoglycerate mutase | 3-Phospho-D-glycerate ⇌ D-Glycerate 2-phosphate | cytosol | 5.4.2.12 | FA04_RS02660 | -
Succinyldiaminopimelate transaminase | L-Glutamate + N-Succinyl-2-L-amino-6-oxoheptanedioate → 2-Oxoglutarate + N-Succinyl-LL-2,6-diaminoheptanedioate | cytosol | 2.6.1.17 | FA04_RS00745 | -
Xylose isomerase | D-Fructose → D-Glucose | cytosol | 5.3.1.5 | xylA | -

Genes: FA04_RS11175, FA04_RS32660, FA04_RS28820, FA04_RS28310, FA04_RS11655, FA04_RS13280, FA04_RS21465, ygfZ, grxD, grxC, FA04_RS14085, purH, ilvC, FA04_RS15945, FA04_RS15010, FA04_RS02660, FA04_RS00745, xylA